Pathway: endothelin signaling pathway
Species: Mus musculus
Database: Rat Genome Database Pathway Ontology annotations
Description: Endothelins represent a family of three vasoconstrictor peptides that play a role in several intracellular signaling pathways and have been associated with hypertension, heart failure and myocardial infarction.
Identifier: PW:0000506
Parent terms: is a peptide and protein hormone signaling pathway
Evidence codes: ISO sequence orthology; ISS sequence or structural similarity

Genes annotated directly (6):
- Ednra (endothelin receptor type A): ISO from PID; ISO PMID:20409845
- Ednrb (endothelin receptor type B): ISO from PID; ISO PMID:20409845
- Edn1 (endothelin 1): ISO PMID:15124920
- Ece1 (endothelin converting enzyme 1): ISO PMID:15733912
- Nfatc3 (nuclear factor of activated T cells, cytoplasmic, calcineurin dependent 3): ISO PMID:15016802
- Nos2 (nitric oxide synthase 2, inducible): ISS PMID:16552365

Genes annotated directly: ISO from PID (60):
Slc9a1, Prkcq, Adcy7, Gnai2, Prkcg, Plcb1, Mapk3, Mapk14, Adcy4, Hras, Raf1, Map2k1, Gnal, Adcy9, Adcy5, Adcy8, Trpc6, Adcy3, Gna12, Mmp1b, Rhoa, Col3a1, Prkce, Cdc42, Prkcd,
Akt1, Adcy2, Map2k2, Cysltr2, Gna15, Crk, Prkch, Edn2, Prkca, Src, Gna11, Gnao1, Adcy6, Gna14, Adcy1, Bcar1, Edn3, Gnai3, Rac1, Plcb3, Gnaz, Col1a2, Jak2, Mapk8, Mmp1a,
Pla2g4a, Cysltr1, Slc9a3, Fos, Ptk2b, Mapk1, Jun, Gnai1, Gnaq, Plcb2
